L-kynurenine degradation in Trichophyton soudanense CBS 452.61

Class: Amino-acid degradation. Proteins placed by automatic annotation (unreviewed entries).

Sub-pathway: L-alanine and anthranilate from L-kynurenine
Step 1 of 1: kynureninase (EC 3.7.1.3). Genes: BNA5 (H105_08075, A0A022XFF3)
  L-kynurenine + H2O = anthranilate + L-alanine + H(+) [RHEA:16813]
  3-hydroxy-L-kynurenine + H2O = 3-hydroxyanthranilate + L-alanine + H(+) [RHEA:25143]
